One carbon pool by folate - Yoonia algicola
KEGG pathway yag00670
Organism: Yoonia algicola (Prokaryotes > Bacteria > Alphaproteobacteria > Yoonia)
The steps and any description are KEGG's general ones. This genome's genes are matched to them by orthology.
Only part of this genome's gene assignments is listed here.
Class: Metabolism > Metabolism of cofactors and vitamins

C1-unit interconversion, prokaryotes (module M00140, partly present):
1. Tetrahydrofolate <=> 5,10-Methylenetetrahydrofolate. 5,10-Methylenetetrahydrofolate + Glycine + H2O <=> Tetrahydrofolate + L-Serine (R00945, EC 2.1.2.1). Catalysed by glycine hydroxymethyltransferase: glyA (AABB28_01790).
2. 5,10-Methylenetetrahydrofolate <=> 5,10-Methenyltetrahydrofolate. 5,10-Methylenetetrahydrofolate + NADP+ <=> 5,10-Methenyltetrahydrofolate + NADPH (R01220, EC 1.5.1.5). Catalysed by methylenetetrahydrofolate dehydrogenase (NADP+) / methenyltetrahydrofolate cyclohydrolase: folD (AABB28_18060).
3. 5,10-Methenyltetrahydrofolate <=> 10-Formyltetrahydrofolate. 5,10-Methenyltetrahydrofolate + H2O <=> 10-Formyltetrahydrofolate + H+ (R01655, EC 3.5.4.9). Catalysed by methylenetetrahydrofolate dehydrogenase (NADP+) / methenyltetrahydrofolate cyclohydrolase: folD.
4. 10-Formyltetrahydrofolate <=> Tetrahydrofolate. Reaction R00943.

Further reactions:
N,N-Dimethylglycine => Sarcosine. N,N-Dimethylglycine + Tetrahydrofolate + Electron-transferring flavoprotein <=> Sarcosine + 5,10-Methylenetetrahydrofolate + Reduced electron-transferring flavoprotein (R01565, EC 1.5.8.4). Catalysed by dimethylglycine dehydrogenase: AABB28_09980.
Choline => Betaine aldehyde. Choline + Acceptor <=> Betaine aldehyde + Reduced acceptor (R01025, EC 1.1.99.1). Catalysed by choline dehydrogenase: betA (AABB28_09575).
S-Adenosyl-L-homocysteine => L-Homocysteine. S-Adenosyl-L-homocysteine + H2O <=> Adenosine + L-Homocysteine (R00192, EC 3.13.2.1). Catalysed by adenosylhomocysteinase: ahcY (AABB28_13955).
Tetrahydrofolate <=> 5,10-Methylenetetrahydrofolate. [Protein]-S8-aminomethyldihydrolipoyllysine + Tetrahydrofolate <=> Dihydrolipoylprotein + 5,10-Methylenetetrahydrofolate + Ammonia (R04125, EC 2.1.2.10). Catalysed by glycine cleavage system T protein (aminomethyltransferase): gcvT (AABB28_04605).
5,10-Methylenetetrahydrofolate <=> Tetrahydrofolate. 5,10-Methylenetetrahydrofolate + dUMP + NADPH + H+ <=> Tetrahydrofolate + dTMP + NADP+ (R06613, EC 2.1.1.148). Catalysed by thymidylate synthase (FAD): thyX (AABB28_08310).
5,10-Methenyltetrahydrofolate => Folinic acid. Folinic acid <=> 5,10-Methenyltetrahydrofolate + H2O (R02300, EC 2.1.2.10). Catalysed by glycine cleavage system T protein (aminomethyltransferase): gcvT.
5,10-Methenyltetrahydrofolate => Tetrahydrofolate. 5'-Phosphoribosylglycinamide + 5,10-Methenyltetrahydrofolate + H2O <=> 5'-Phosphoribosyl-N-formylglycinamide + Tetrahydrofolate (R04326, EC 2.1.2.2). Catalysed by phosphoribosylglycinamide formyltransferase 1: purN (AABB28_04050).
10-Formyltetrahydrofolate <=> Tetrahydrofolate. 10-Formyltetrahydrofolate + 5'-Phosphoribosylglycinamide <=> Tetrahydrofolate + 5'-Phosphoribosyl-N-formylglycinamide (R04325, EC 2.1.2.2). Catalysed by phosphoribosylglycinamide formyltransferase 1: purN.
10-Formyltetrahydrofolate <=> Tetrahydrofolate. 10-Formyltetrahydrofolate + 1-(5'-Phosphoribosyl)-5-amino-4-imidazolecarboxamide <=> Tetrahydrofolate + 1-(5'-Phosphoribosyl)-5-formamido-4-imidazolecarboxamide (R04560, EC 2.1.2.3). Catalysed by phosphoribosylaminoimidazolecarboxamide formyltransferase / IMP cyclohydrolase: purH (AABB28_15225).

Other genes on the map:
gcvP (AABB28_04615): glycine cleavage system P protein (glycine dehydrogenase) [K00281; EC 1.4.4.2]
gcvPA (AABB28_13450): glycine cleavage system P protein (glycine dehydrogenase) subunit 1 [K00282; EC 1.4.4.2]
lpdA (AABB28_03425): dihydrolipoyl dehydrogenase [K00382; EC 1.8.1.4]
lpdA (AABB28_07610): dihydrolipoyl dehydrogenase [K00382; EC 1.8.1.4]
lpdA (AABB28_11455): dihydrolipoyl dehydrogenase [K00382; EC 1.8.1.4]
gcvH (AABB28_04610): glycine cleavage system H protein [K02437]

Modules complete in this genome:
Glycine cleavage system (M00621)
